Protein modification > peptide maturation > endomembrane system
Arabidopsis thaliana, MapMan bin assignment (Mercator4 X4, Ensembl Plants 39)

Identifier: 18.14.1
Parent bin: Protein modification > peptide maturation
Child terms with annotated genes: Protein modification > peptide maturation > endomembrane system > SPC endoplasmic signal peptidase complex (4); Protein modification > peptide maturation > endomembrane system > site-1 protease (1); Protein modification > peptide maturation > endomembrane system > site-2 protease (1); Protein modification > peptide maturation > endomembrane system > SPP signal peptidase (4); Protein modification > peptide maturation > endomembrane system > gamma secretase complex (5)

Protein modification > peptide maturation > endomembrane system > SPC endoplasmic signal peptidase complex (4):
AT2G22425 AT3G05230 AT3G15710 AT4G04200

Protein modification > peptide maturation > endomembrane system > site-1 protease (1):
S1P

Protein modification > peptide maturation > endomembrane system > site-2 protease (1):
- AT4G20310 (Peptidase M50 family protein)

Protein modification > peptide maturation > endomembrane system > SPP signal peptidase (4):
- SPPL4 (SIGNAL PEPTIDE PEPTIDASE-LIKE 4)
- SPPL3 (SIGNAL PEPTIDE PEPTIDASE-LIKE 3)
- SPPL5 (SIGNAL PEPTIDE PEPTIDASE-LIKE 5)
- SPPL2 (SIGNAL PEPTIDE PEPTIDASE-LIKE 2)

Protein modification > peptide maturation > endomembrane system > gamma secretase complex (5):
- AT2G31440 (gamma-secretase subunit APH1-like protein)
- PS1
- AT5G09310 (gamma-secretase subunit)
- PS2
- AT3G52640 (Zn-dependent exopeptidases superfamily protein)
